One subsystem of 8030 (GEMsforTrophicLevels), a genome-scale metabolic model of Salmo salar: 19 reactions and 24 genes.

1. HMR_3275, EC 1.3.8.7, 1.3.8.8, 1.3.8.9, 1.3.99.-
   FAD + linoleoyl-CoA -> FADH2 + trans,cis,cis-2,9,12-octadecatrienoyl-CoA  (mitochondria)
   Genes: acadm or acad9 or ENSSSAG00000041671 or acadl or LOC106602820 or ENSSSAG00000079609
   Evidence: PMID 8973539, 10407780, 11356167

2. HMR_3277, EC 4.2.1.17
   H2O + trans,cis,cis-2,9,12-octadecatrienoyl-CoA -> (3S)-3-hydroxylinoleoyl-CoA  (mitochondria)
   Genes: (LOC106611334 or LOC106603767) and (ENSSSAG00000052819 or ehhadh) and echs1
   Evidence: PMID 9920399, 10407780, 7923814, 9568246

3. HMR_3278, EC 1.1.1.35, 1.1.1.211
   (3S)-3-hydroxylinoleoyl-CoA + NAD+ -> 3-oxolinoleoyl-CoA + H+ + NADH  (mitochondria)
   Genes: (LOC106611334 or LOC106603767) and hsd17b10 and LOC123744197
   Evidence: PMID 7846063

4. HMR_3279, EC 2.3.1.16, 1.1.1.211
   3-oxolinoleoyl-CoA + CoA -> acetyl-CoA + cis,cis-palmito-7,10-dienoyl-CoA  (mitochondria)
   Genes: (LOC106611334 or LOC106603767) and (acaa2 or LOC106585052) and hadhb
   Evidence: PMID 10407780, 9920399, 7923814, 9568246

5. HMR_3280, EC 1.3.8.7, 1.3.8.8, 1.3.8.9, 1.3.99.-
   cis,cis-palmito-7,10-dienoyl-CoA + FAD -> FADH2 + trans,cis,cis-2,7,10-hexadecatrienoyl-CoA  (mitochondria)
   Genes: acadm or acad9 or ENSSSAG00000041671 or acadl or LOC106602820 or ENSSSAG00000079609
   Evidence: PMID 8973539, 10407780, 11356167

6. HMR_3281, EC 4.2.1.17
   H2O + trans,cis,cis-2,7,10-hexadecatrienoyl-CoA -> (3S)-3-hydroxy-cis,cis-palmito-7,10-dienoyl-CoA  (mitochondria)
   Genes: (LOC106611334 or LOC106603767) and (ENSSSAG00000052819 or ehhadh) and echs1
   Evidence: PMID 9920399, 9568246, 7923814, 10407780, 7775433

7. HMR_3282, EC 1.1.1.35, 1.1.1.211
   (3S)-3-hydroxy-cis,cis-palmito-7,10-dienoyl-CoA + NAD+ -> 3-oxo-cis,cis-7,10-hexadecadienoyl-CoA + H+ + NADH  (mitochondria)
   Genes: (LOC106611334 or LOC106603767) and hsd17b10 and LOC123744197
   Evidence: PMID 10407780, 7775433

8. HMR_3283, EC 2.3.1.16, 1.1.1.211
   3-oxo-cis,cis-7,10-hexadecadienoyl-CoA + CoA -> acetyl-CoA + cis,cis-myristo-5,8-dienoyl-CoA  (mitochondria)
   Genes: (LOC106611334 or LOC106603767) and (acaa2 or LOC106585052) and hadhb
   Evidence: PMID 10407780, 9568246, 7923814, 9920399, 7775433

9. HMR_3284, EC 1.3.8.7, 1.3.8.8, 1.3.8.9, 1.3.99.-
   cis,cis-myristo-5,8-dienoyl-CoA + FAD -> FADH2 + trans-2-cis,cis-5,8-tetradecatrienoyl-CoA  (mitochondria)
   Genes: acadm or acad9 or ENSSSAG00000041671 or acadl or LOC106602820 or ENSSSAG00000079609
   Evidence: PMID 8973539, 10407780, 11356167

10. HMR_3285, EC 4.2.1.17
   H2O + trans-2-cis,cis-5,8-tetradecatrienoyl-CoA -> 3(S)-hydroxy-(5Z,8Z)-tetradecadienoyl-CoA  (mitochondria)
   Genes: (LOC106611334 or LOC106603767) and (ENSSSAG00000052819 or ehhadh) and echs1

11. HMR_3286, EC 1.1.1.35, 1.1.1.211
   3(S)-hydroxy-(5Z,8Z)-tetradecadienoyl-CoA + NAD+ -> 3-oxo-cis,cis-5,8-tetradecadienoyl-CoA + H+ + NADH  (mitochondria)
   Genes: (LOC106611334 or LOC106603767) and hsd17b10 and LOC123744197

12. HMR_3287, EC 2.3.1.16, 1.1.1.211
   3-oxo-cis,cis-5,8-tetradecadienoyl-CoA + CoA -> acetyl-CoA + cis,cis-3,6-dodecadienoyl-CoA  (mitochondria)
   Genes: (LOC106611334 or LOC106603767) and (acaa2 or LOC106585052) and hadhb

13. HMR_3288, EC 5.3.3.8, 5.3.3.-
   cis,cis-3,6-dodecadienoyl-CoA -> trans,cis-lauro-2,6-dienoyl-CoA  (mitochondria)
   Genes: LOC106606271 or ENSSSAG00000044971 or ENSSSAG00000052819 or eci2 or ehhadh or LOC106590083
   Evidence: PMID 10407780

14. HMR_3290, EC 4.2.1.17
   H2O + trans,cis-lauro-2,6-dienoyl-CoA -> (3S)-3-hydroxydodec-cis-6-enoyl-CoA  (mitochondria)
   Genes: (LOC106611334 or LOC106603767) and (ENSSSAG00000052819 or ehhadh) and echs1
   Evidence: PMID 9920399, 10407780, 7923814, 9568246

15. HMR_3292, EC 1.1.1.35, 1.1.1.211
   (3S)-3-hydroxydodec-cis-6-enoyl-CoA + NAD+ -> 3-oxolaur-6-cis-enoyl-CoA + H+ + NADH  (mitochondria)
   Genes: (LOC106611334 or LOC106603767) and hsd17b10 and LOC123744197

16. HMR_3293, EC 2.3.1.16, 1.1.1.211
   3-oxolaur-6-cis-enoyl-CoA + CoA -> 4-cis-decenoyl-CoA + acetyl-CoA  (mitochondria)
   Genes: (LOC106611334 or LOC106603767) and (acaa2 or LOC106585052) and hadhb
   Evidence: PMID 7923814, 9920399, 10407780, 9568246

17. HMR_3294, EC 1.3.8.7, 1.3.8.8, 1.3.8.9, 1.3.99.-
   4-cis-decenoyl-CoA + FAD -> 2-trans-4-cis-decadienoyl-CoA + FADH2  (mitochondria)
   Genes: acadm or acad9 or ENSSSAG00000041671 or acadl or LOC106602820 or ENSSSAG00000079609
   Evidence: PMID 8973539, 10407780, 11356167

18. 2, 4-Dienoyl Coenzyme A Reductase (NADPH), EC 1.3.1.34
   2-trans-4-cis-decadienoyl-CoA + H+ + NADH -> NAD+ + trans-3-decenoyl-CoA  (mitochondria)
   Genes: LOC106578292 or LOC106580438 or decr1 or decr2
   Evidence: PMID 7775433, 11356164

19. HMR_3298, EC 5.3.3.8
   (2E)-decenoyl-CoA <-> trans-3-decenoyl-CoA  (mitochondria)
   Genes: LOC106606271 or eci2 or LOC106590083
   Evidence: PMID 11356164, 7775433

Subsystem: Beta oxidation of di-unsaturated fatty acids (n-6) (mitochondrial)